# Ascorbate and aldarate metabolism - Acinetobacter colistiniresistens
KEGG pathway acoi00053
Organism: Acinetobacter colistiniresistens (Prokaryotes > Bacteria > other Gammaproteobacteria > Acinetobacter)
Projected from a reference pathway through KEGG orthologs, so not all of it need apply to this organism.
Class: Metabolism > Carbohydrate metabolism

[UDP-GlcA/GalA biosynthesis, UDP-Glc => UDP-GlcA => UDP-GalA (module M00999, complete in this genome)]
1. UDP-glucose => UDP-glucuronate. UDP-glucose + H2O + 2 NAD+ <=> UDP-glucuronate + 2 NADH + 2 H+ (R00286, EC 1.1.1.22). Catalysed by UDPglucose 6-dehydrogenase: NQU59_02995, NQU59_06445.
2. UDP-glucuronate <=> UDP-D-galacturonate (R01385, EC 5.1.3.6). Catalysed by UDP-glucuronate 4-epimerase: NQU59_06440.

[Modules complete in this genome]
UDP-GlcA/GalA biosynthesis, UDP-Glc => UDP-GlcA => UDP-GalA (M00999)
